Organism: Algicella marina. Proteins placed by automatic annotation (unreviewed entries).

Sub-pathway: L-threonine from L-aspartate
Step 1 of 5: aspartate kinase (EC 2.7.2.4). Genes: GO499_10935 (A0A6P1T527)
  L-aspartate + ATP = 4-phospho-L-aspartate + ADP [RHEA:23776]
Step 2 of 5: aspartate-semialdehyde dehydrogenase (EC 1.2.1.11). Genes: asd (GO499_17170, A0A6P1T4W3)
  L-aspartate 4-semialdehyde + phosphate + NADP(+) = 4-phospho-L-aspartate + NADPH + H(+) [RHEA:24284]
Step 5 of 5: threonine synthase (EC 4.2.3.1). Genes: GO499_10990 (A0A6P1T1Y0)
  O-phospho-L-homoserine + H2O = L-threonine + phosphate [RHEA:10840]

Not placed at a step:
Other members. Genes: GO499_10800 (A0A6P1T1L5)

Pathway: L-threonine biosynthesis (amino-acid biosynthesis) in Algicella marina.
